Viral life cycle - HIV-1 - Corynebacterium sp. SCR221107
KEGG pathway cors03250
Organism: Corynebacterium sp. SCR221107 (Prokaryotes > Bacteria > Actinomycetota > Corynebacterium)
Projected from a reference pathway through KEGG orthologs, so not all of it need apply to this organism.
Class: Genetic Information Processing > Information processing in viruses

Genes:
  PAB09_00330: peptidylprolyl isomerase [K03767; EC 5.2.1.8]
